Pathway: Chemical carcinogenesis - receptor activation - Dipodomys ordii (Ord's kangaroo rat)
KEGG pathway dord05207
Organism: Dipodomys ordii (Ord's kangaroo rat) (Eukaryotes > Animals > Mammals > Rodents)
Projected from a reference pathway through KEGG orthologs, so not all of it need apply to this organism.
Class: Human Diseases > Cancer: overview

[Interactions and regulation (reference wiring, genes placed by orthology)]
* Nicotine activates Chrna7, Chrna4/Chrnb2, Chrna3/Chrnb4 and Chrna3/Chrnb2.
* Chrna4/Chrnb2 activates Jak2.
* Jak2 activates Stat3.
* Stat3 induces expression of Ikbke and Ccnd1.
* Chrna7 activates Arrb2/Arrb1 and Jak2.
* Arrb2/Arrb1 activates Src.
* Src activates Raf1.
* Raf1 activates Rb1.
* Rb1 has lost its interaction with E2f1.
* E2f1 induces expression of Birc5, Xiap, Cdc6 and Cdc25a.
* 4-(N-Nitrosomethylamino)-1-(3-pyridyl)-1-butanone activates Chrna7, Chrna4/Chrnb2, Chrna3/Chrnb4 and Chrna3/Chrnb2.
* N'-Nitrosonornicotine activates Chrna7, Chrna4/Chrnb2, Chrna3/Chrnb4 and Chrna3/Chrnb2.
* Calcium cation activates Pik3cd group (Pik3cd, Pik3cb, Pik3ca, Pik3r1, Pik3r3, 106000559 [PIK3CA_B_D]) and Hras/Kras/Nras.
* Pik3cd group activates Phosphatidylinositol-3,4,5-trisphosphate.
* Phosphatidylinositol-3,4,5-trisphosphate activates Akt1/Akt3/Akt2.
* Akt1/Akt3/Akt2 activates Mtor, Nfkb1/Rela and Birc5.
* Hras/Kras/Nras activates Raf1.
* Raf1 activates Map2k1/Map2k2 by phosphorylation.
* Map2k1/Map2k2 activates Mapk3/Mapk1 by phosphorylation.
* Mapk3/Mapk1 activates Fos, Myc and Bcl2.
* Serotonin indirectly activates Prkca/Prkcb/Prkcg.
* Prkca/Prkcb/Prkcg activates Raf1.
* Bombesin indirectly activates Prkca/Prkcb/Prkcg.
* L-Adrenaline activates Adrb2/Adrb3.
* Adrb2/Adrb3 activates Gnas/105991667 [GNAS] and Gnai1/Gnai2/Gnai3.
* Gnai1/Gnai2/Gnai3 activates Pik3cd group.
* Akt1/Akt3/Akt2 inhibits Bad by phosphorylation.
* Gnas/105991667 [GNAS] activates Adcy1 group (Adcy1, Adcy2, Adcy3, Adcy4, Adcy5, Adcy6, Adcy7, Adcy8, Adcy9).
* Adcy1 group activates 3',5'-Cyclic AMP.
* 3',5'-Cyclic AMP activates Prkacb/Prkaca.
* Prkacb/Prkaca activates Creb1 group (Creb1, Atf2, Atf4, Creb3l4, Creb3l2, Creb3l3, Creb3, Creb3l1, Creb5, Atf6b) by phosphorylation.
* L-Noradrenaline activates Adrb2/Adrb3.
* Nicotine activates Adrb2/Adrb3 and Chrna9.
* Chrna9 activates Pik3cd group.
* Pik3cd group activates Rps6ka2 group (Rps6ka2, Rps6ka6, Rps6ka3, Rps6ka1).
* Akt1/Akt3/Akt2 activates Esr1/Esr2 by phosphorylation.
* Rps6ka2 group activates Esr1/Esr2.
* 4-(N-Nitrosomethylamino)-1-(3-pyridyl)-1-butanone activates Adrb2/Adrb3 and Chrna9.
* Bisphenol A activates Esr1/Esr2.
* Esr1/Esr2 activates Src.
* Src activates Hras/Kras/Nras.
* Mapk3/Mapk1 activates Esr1/Esr2 by phosphorylation.
* Estradiol-17beta activates Esr1/Esr2.
* Bisphenol A activates Egfr.
* Egfr activates Grb2.
* Grb2 activates Sos2/Sos1.
* Sos2/Sos1 activates Hras/Kras/Nras.
* The complex of Vdr/Fos + Esr1/Esr2 induces expression of Chrna9 and Ccnd3.
* Arsenite/Sodium arsenite activates Egfr.
* Egfr activates Pik3cd group.
* Akt1/Akt3/Akt2 indirectly activates Mtor.
* Mtor inhibits Eif4ebp1 by phosphorylation.
* Mtor activates Rps6kb1/Rps6kb2/106001479 [RPS6KB] by phosphorylation.
* Progesterone activates Paqr7/Paqr5, Pgr and Ar.
* Paqr7/Paqr5 activates Pik3cd group.
* Medroxyprogesterone acetate activates Paqr7/Paqr5, the complex of Pgr + Src, Pgr and Ar.
* The complex of Pgr + Src activates Pik3cd group and Grb2.
* Pgr induces expression of Ccnd1, Tnfsf11, Stat5a/Stat5b, Bcl6, Klf5, Klf4, Wnt1, 105987058 [NOTCH2] and Jag1.
* Esr1/Esr2 induces expression of Egf, Fgf7 group (Fgf7, Fgf8, Fgf10, Fgf5, Fgf4, Fgf22, Fgf6, Fgf20, Fgf18, Fgf16, Fgf9, Fgf17) and Dll4/Dll3/Dll1.
* 2,3,7,8-Tetrachlorodibenzodioxin activates Ahr.
* Benzo[a]pyrene activates Ahr.
* Hexachlorobenzene activates Ahr.
* 3,3',4,4',5-Pentachlorobiphenyl activates Ahr.
* DDT activates Nr1i3.
* The complex of Ahr + Arnt induces expression of 105982352 [CYP1A1], 105986861 [CYP1B1], Ephx2 group (Ephx2, Ephx3, Ephx4, 106001117 [EPHX1]), Gsto2 group (Gsto2, Gsto1, Gsta4, Mgst3, Mgst1, Mgst2, Gstm3, 105984148 [GST], 105984357 [GST], 105984364 [GST], 105987713 [GST], 105987814 [GST], 105987815 [GST], 105997418 [GST], 105997419 [GST], 105997436 [GST], 105997437 [GST], 105997438 [GST], 105997439 [GST], 105997442 [GST], 105997443 [GST]), Ugt2a1 group (Ugt2a1, 105980109 [UGT], 105980125 [UGT], 105980211 [UGT], 105980274 [UGT], 105980275 [UGT], 105980276 [UGT], 105988433 [UGT], 105988435 [UGT], 105988494 [UGT], 105988496 [UGT], 105988497 [UGT], 105988499 [UGT], 105988500 [UGT], 105988501 [UGT], 105988504 [UGT], 106002380 [UGT], 106002475 [UGT], 106002724 [UGT]) and 106000902 [CYP2B]/106002870 [CYP2B].
* Bis(2-ethylhexyl)phthalate activates Ppara.
* Di(2-ethylhexyl) adipate activates Ppara.
* Nafenopin activates Ppara.
* Clofibrate activates Ppara.
* Phenobarbital activates Nr1i3.
* Gemfibrozil activates Ppara.
* Trichloroacetate activates Ppara.
* The complex of Nr1i3 + Rxra/Rxrb/Rxrg induces expression of 106000902 [CYP2B]/106002870 [CYP2B], 105990893 [CYP3A] group (105990893 [CYP3A], 105990894 [CYP3A], 105990905 [CYP3A], 105997303 [CYP3A], 106001866 [CYP3A]) and 105982352 [CYP1A1] group (105982352 [CYP1A1], 105982353 [CYP1A2], 105982354 [CYP1A2], 105982355 [CYP1A2]).
* Ppara binds Rxra/Rxrb/Rxrg.

[Genes]
* 105980109: UDP-glucuronosyltransferase 1-2-like isoform X1 [K00699; EC 2.4.1.17]
* 105980125: UDP-glucuronosyltransferase 1-9-like [K00699; EC 2.4.1.17]
* 105980211: UDP-glucuronosyltransferase 2B4-like [K00699; EC 2.4.1.17]
* 105980274: UDP-glucuronosyltransferase 2B31-like isoform X1 [K00699; EC 2.4.1.17]
* 105980275: UDP-glucuronosyltransferase 2B31-like isoform X1 [K00699; EC 2.4.1.17]
* 105980276: UDP-glucuronosyltransferase 2B31-like isoform X1 [K00699; EC 2.4.1.17]
* 105988433: LOW QUALITY PROTEIN: UDP-glucuronosyltransferase 2A3-like [K00699; EC 2.4.1.17]
* 105988435: UDP-glucuronosyltransferase 2B15-like [K00699; EC 2.4.1.17]
* Ugt2a1 (105988436): UDP-glucuronosyltransferase 2A1 [K00699; EC 2.4.1.17]
* 105988494: UDP-glucuronosyltransferase 2B15-like [K00699; EC 2.4.1.17]
* 105988496: UDP-glucuronosyltransferase 2B15-like isoform X1 [K00699; EC 2.4.1.17]
* 105988497: UDP-glucuronosyltransferase 2B15-like isoform X1 [K00699; EC 2.4.1.17]
* 105988499: UDP-glucuronosyltransferase 2B31-like isoform X1 [K00699; EC 2.4.1.17]
* 105988500: UDP-glucuronosyltransferase 2B15-like isoform X1 [K00699; EC 2.4.1.17]
* 105988501: UDP-glucuronosyltransferase 2B15-like isoform X1 [K00699; EC 2.4.1.17]
* 105988504: UDP-glucuronosyltransferase 2B15-like [K00699; EC 2.4.1.17]
* 106002380: UDP-glucuronosyltransferase 1-7-like [K00699; EC 2.4.1.17]
* 106002475: UDP-glucuronosyltransferase 1-6-like [K00699; EC 2.4.1.17]
* 106002724: UDP-glucuronosyltransferase 1-7-like [K00699; EC 2.4.1.17]
* 105984148: glutathione S-transferase theta-4 [K00799; EC 2.5.1.18]
* 105984357: glutathione S-transferase theta-1-like [K00799; EC 2.5.1.18]
* 105984364: glutathione S-transferase theta-1-like isoform X1 [K00799; EC 2.5.1.18]
* Gsto2 (105986657): glutathione S-transferase omega-2 [K00799; EC 2.5.1.18]
* Gsto1 (105986770): glutathione S-transferase omega-1 [K00799; EC 2.5.1.18]
* Gsta4 (105987712): glutathione S-transferase A4 [K00799; EC 2.5.1.18]
* 105987713: glutathione S-transferase A4-like [K00799; EC 2.5.1.18]
* 105987814: glutathione S-transferase A3-like [K00799; EC 2.5.1.18]
* 105987815: glutathione S-transferase A1 [K00799; EC 2.5.1.18]
* Mgst3 (105989689): microsomal glutathione S-transferase 3 [K00799; EC 2.5.1.18]
* Mgst1 (105992227): microsomal glutathione S-transferase 1 [K00799; EC 2.5.1.18]
* Mgst2 (105995680): microsomal glutathione S-transferase 2 [K00799; EC 2.5.1.18]
* 105997418: glutathione S-transferase Mu 2-like [K00799; EC 2.5.1.18]
* 105997419: glutathione S-transferase Mu 1-like [K00799; EC 2.5.1.18]
* 105997436: glutathione S-transferase Mu 2 [K00799; EC 2.5.1.18]
* 105997437: glutathione S-transferase Mu 1-like [K00799; EC 2.5.1.18]
* 105997438: glutathione S-transferase Mu 1-like isoform X1 [K00799; EC 2.5.1.18]
* 105997439: glutathione S-transferase Mu 1-like [K00799; EC 2.5.1.18]
* 105997442: glutathione S-transferase Mu 2 [K00799; EC 2.5.1.18]
* 105997443: glutathione S-transferase Mu 1-like [K00799; EC 2.5.1.18]
* Gstm3 (105997484): glutathione S-transferase Mu 3 [K00799; EC 2.5.1.18]
* Pik3cd (105999080): phosphatidylinositol 4,5-bisphosphate 3-kinase catalytic subunit delta isoform isoform X1 [K00922; EC 2.7.1.153]
* Pik3cb (105999614): phosphatidylinositol 4,5-bisphosphate 3-kinase catalytic subunit beta isoform [K00922; EC 2.7.1.153]
* 106000559: phosphatidylinositol 4,5-bisphosphate 3-kinase catalytic subunit delta isoform-like isoform X1 [K00922; EC 2.7.1.153]
* Pik3ca (106001473): phosphatidylinositol 4,5-bisphosphate 3-kinase catalytic subunit alpha isoform isoform X1 [K00922; EC 2.7.1.153]
* 106001117: epoxide hydrolase 1-like [K01253; EC 3.3.2.9]
* Bad (105989249): bcl2-associated agonist of cell death isoform X1 [K02158]
* Bcl2 (105987599): apoptosis regulator Bcl-2 [K02161]
* Cdc6 (106002248): cell division control protein 6 [K02213]
* Nfkb1 (105991225): nuclear factor NF-kappa-B p105 subunit [K02580]
* Pik3r1 (105985370): phosphatidylinositol 3-kinase regulatory subunit alpha isoform X1 [K02649]
* Pik3r3 (105986178): phosphatidylinositol 3-kinase regulatory subunit gamma [K02649]
* Prkca (106003156): protein kinase C alpha type [K02677; EC 2.7.11.13]
* Hras (105998617): GTPase HRas isoform X1 [K02833]
* Sos2 (105982575): son of sevenless homolog 2 [K03099]
* Sos1 (105986795): son of sevenless homolog 1 [K03099]
* Wnt1 (105987495): wingless-type MMTV integration site family, member 1 [K03209]
* Hsp90aa1 (105984907): heat shock protein HSP 90-alpha [K04079]
* Hsp90ab1 (105987770): heat shock protein HSP 90-beta [K04079]
* Adrb2 (105992589): adrenergic receptor beta-2 [K04142]
* Adrb3 (105991603): adrenergic receptor beta-3 [K04143]
* Cacna1a (105999228): voltage-dependent P/Q-type calcium channel subunit alpha-1A [K04344]
* Prkacb (105987133): cAMP-dependent protein kinase catalytic subunit beta isoform X1 [K04345; EC 2.7.11.11]
* Prkaca (105999274): cAMP-dependent protein kinase catalytic subunit alpha [K04345; EC 2.7.11.11]
* Egf (105991200): pro-epidermal growth factor [K04357]
* Fgf7 (105981202): fibroblast growth factor 7 [K04358]
* Fgf8 (105986663): fibroblast growth factor 8 [K04358]
* Fgf10 (105987347): fibroblast growth factor 10 [K04358]
* Fgf5 (105988531): fibroblast growth factor 5 [K04358]
* Fgf4 (105989063): fibroblast growth factor 4 [K04358]
* Fgf22 (105990401): fibroblast growth factor 22 [K04358]
* Fgf6 (105991042): fibroblast growth factor 6 [K04358]
* Fgf20 (105992369): fibroblast growth factor 20 [K04358]
* Fgf18 (105994945): fibroblast growth factor 18 [K04358]
* Fgf16 (105995229): fibroblast growth factor 16 [K04358]
* Fgf9 (105995460): fibroblast growth factor 9 [K04358]
* Fgf17 (105999423): fibroblast growth factor 17 isoform X1 [K04358]
* Egfr (106000675): epidermal growth factor receptor [K04361; EC 2.7.10.1]
* Grb2 (106003155): growth factor receptor-bound protein 2 [K04364]
* Raf1 (105981244): RAF proto-oncogene serine/threonine-protein kinase [K04366; EC 2.7.11.1]
* Map2k1 (105981136): dual specificity mitogen-activated protein kinase kinase 1 [K04368; EC 2.7.12.2]
* Map2k2 (105990471): dual specificity mitogen-activated protein kinase kinase 2 [K04369; EC 2.7.12.2]
* Mapk3 (105981830): mitogen-activated protein kinase 3 [K04371; EC 2.7.11.24]
* Mapk1 (105997225): mitogen-activated protein kinase 1 [K04371; EC 2.7.11.24]
* Rps6ka2 (105991793): ribosomal protein S6 kinase alpha-2 [K04373; EC 2.7.11.1]
* Rps6ka6 (105992181): ribosomal protein S6 kinase alpha-6 isoform X1 [K04373; EC 2.7.11.1]
* Rps6ka3 (105993255): ribosomal protein S6 kinase alpha-3 [K04373; EC 2.7.11.1]
* Rps6ka1 (105997775): ribosomal protein S6 kinase alpha-1 [K04373; EC 2.7.11.1]
* Atf4 (105992070): cyclic AMP-dependent transcription factor ATF-4 [K04374]
* Myc (105992358): myc proto-oncogene protein [K04377]
* Fos (105986734): proto-oncogene c-Fos [K04379]
* Arrb2 (105983478): beta-arrestin-2 isoform X1 [K04439]
* Arrb1 (105984041): beta-arrestin-1 isoform X1 [K04439]
* Jak2 (105987218): tyrosine-protein kinase JAK2 [K04447; EC 2.7.10.2]
* Atf2 (105995552): cyclic AMP-dependent transcription factor ATF-2 isoform X1 [K04450]
* Akt1 (105983045): RAC-alpha serine/threonine-protein kinase [K04456; EC 2.7.11.1]
* Akt3 (105986533): RAC-gamma serine/threonine-protein kinase isoform X1 [K04456; EC 2.7.11.1]
* Akt2 (105998099): RAC-beta serine/threonine-protein kinase [K04456; EC 2.7.11.1]
* Ccnd1 (105989065): G1/S-specific cyclin-D1 [K04503]
* Gnai1 (105992957): guanine nucleotide-binding protein G(i) subunit alpha [K04630]
* Gnai2 (105994573): guanine nucleotide-binding protein G(i) subunit alpha [K04630]
* Gnai3 (105997470): guanine nucleotide-binding protein G(i) subunit alpha [K04630]
* Gnas (105991666): guanine nucleotide-binding protein G(s) subunit alpha isoform X1 [K04632]
* 105991667: neuroendocrine secretory protein 55-like [K04632]
* Rps6kb1 (105983479): ribosomal protein S6 kinase beta-1 isoform X1 [K04688; EC 2.7.11.1]
* Rps6kb2 (105989224): ribosomal protein S6 kinase beta-2 [K04688; EC 2.7.11.1]
* 106001479: ribosomal protein S6 kinase beta-1 [K04688; EC 2.7.11.1]
* Stat3 (106003143): signal transducer and activator of transcription 3 isoform X1 [K04692]
* Xiap (105986903): E3 ubiquitin-protein ligase XIAP isoform X1 [K04725; EC 2.3.2.27]
* Rela (105989242): transcription factor p65 isoform X1 [K04735]
* Chrna3 (105982373): nicotinic acetylcholine receptor alpha-3 [K04805]
* Chrna4 (105996326): nicotinic acetylcholine receptor alpha-4 [K04806]
* Chrna7 (105982412): nicotinic acetylcholine receptor alpha-7 [K04809]
* Chrna9 (105980227): nicotinic acetylcholine receptor alpha-9 [K04810]
* Chrnb2 (105984889): nicotinic acetylcholine receptor beta-2 [K04813]
* Chrnb4 (105982371): nicotinic acetylcholine receptor beta-4 [K04815]
* Cacna1b (105995560): voltage-dependent N-type calcium channel subunit alpha-1B [K04849]
* Cacna1c (105991064): voltage-dependent L-type calcium channel subunit alpha-1C [K04850]
* Cacna1d (105996591): voltage-dependent L-type calcium channel subunit alpha-1D isoform X1 [K04851]
* Cacna1f (105997824): voltage-dependent L-type calcium channel subunit alpha-1F [K04853]
* Cacna1s (105986412): voltage-dependent L-type calcium channel subunit alpha-1S [K04857]
* 105987731: vascular endothelial growth factor A [K05448]
* 105987800: vascular endothelial growth factor A [K05448]
* Tnfsf11 (105998104): tumor necrosis factor ligand superfamily member 11 [K05473]
* Src (105981781): proto-oncogene tyrosine-protein kinase Src [K05704; EC 2.7.10.2]
* Creb1 (105980592): cyclic AMP-responsive element-binding protein 1 isoform X1 [K05870]
* Dll4 (105981048): delta [K06051]
* Dll3 (106000889): delta [K06051]
* Dll1 (106001569): delta [K06051]
* Jag1 (105981693): jagged-1 [K06052]
* Rb1 (105980484): retinoblastoma-associated protein isoform X1 [K06618]
* Cdc25a (105994612): M-phase inducer phosphatase 1 isoform X1 [K06645; EC 3.1.3.48]
* Mtor (105997410): serine/threonine-protein kinase mTOR [K07203; EC 2.7.11.1]
* Eif4ebp1 (105991823): eukaryotic translation initiation factor 4E-binding protein 1 [K07205]
* Ikbke (105986544): inhibitor of nuclear factor kappa-B kinase subunit epsilon isoform X1 [K07211; EC 2.7.11.10]
* Ppara (105992732): peroxisome proliferator-activated receptor alpha isoform X1 [K07294]
* 105982352: cytochrome P450 1A1 [K07408; EC 1.14.14.1]
* 105982353: LOW QUALITY PROTEIN: cytochrome P450 1A2 [K07409; EC 1.14.14.1]
* 105982354: LOW QUALITY PROTEIN: cytochrome P450 1A2-like [K07409; EC 1.14.14.1]
* 105982355: cytochrome P450 1A2-like [K07409; EC 1.14.14.1]
* 105986861: cytochrome P450 1B1 [K07410; EC 1.14.14.1]
* 106000902: cytochrome P450 2B4 isoform X1 [K07412; EC 1.14.14.1]
* 106002870: cytochrome P450 2B11-like [K07412; EC 1.14.14.1]
* 105990893: cytochrome P450 3A13 [K07424; EC 1.14.14.1]
* 105990894: LOW QUALITY PROTEIN: cytochrome P450 3A9-like [K07424; EC 1.14.14.1]
* 105990905: cytochrome P450 3A5 [K07424; EC 1.14.14.1]
* 105997303: cytochrome P450 3A29-like [K07424; EC 1.14.14.1]
* 106001866: cytochrome P450 3A9-like [K07424; EC 1.14.14.1]
* Kras (105992272): GTPase KRas isoform X1 [K07827]
* Nras (105991947): GTPase NRas [K07828]
* Adcy1 (105998287): adenylate cyclase type 1 [K08041; EC 4.6.1.1]
* Adcy2 (105983849): adenylate cyclase type 2 [K08042; EC 4.6.1.1]
* Adcy3 (105983683): adenylate cyclase type 3 isoform X1 [K08043; EC 4.6.1.1]
* Adcy4 (105992475): adenylate cyclase type 4 [K08044; EC 4.6.1.1]
* Adcy5 (105987907): adenylate cyclase type 5 [K08045; EC 4.6.1.1]
* Adcy6 (105987548): adenylate cyclase type 6 [K08046; EC 4.6.1.1]
* Adcy7 (105994440): adenylate cyclase type 7 isoform X1 [K08047; EC 4.6.1.1]
* Adcy8 (105992323): adenylate cyclase type 8 isoform X1 [K08048; EC 4.6.1.1]
* Adcy9 (105981874): adenylate cyclase type 9 [K08049; EC 4.6.1.1]
* Rxra (105995651): retinoic acid receptor RXR-alpha [K08524]
* Rxrb (105999883): retinoic acid receptor RXR-beta isoform X1 [K08525]
* Rxrg (105989632): retinoic acid receptor RXR-gamma isoform X1 [K08526]
* Vdr (105987558): vitamin D3 receptor [K08539]
* Nr1i3 (105996522): nuclear receptor subfamily 1 group I member 3 [K08541]
* Esr1 (105993676): estrogen receptor isoform X1 [K08550]
* Esr2 (105984276): estrogen receptor beta [K08551]
* Pgr (105980651): progesterone receptor [K08556]
* Ar (105997271): androgen receptor [K08557]
* Ephx2 (105991601): bifunctional epoxide hydrolase 2 [K08726; EC 3.3.2.10, 3.1.3.76]
* Birc5 (106003260): baculoviral IAP repeat-containing protein 5 [K08731]
* Creb5 (105991729): cyclic AMP-responsive element-binding protein 5 isoform X1 [K09047]
* Creb3l4 (105984920): cyclic AMP-responsive element-binding protein 3-like protein 4 [K09048]
* Creb3l2 (105989574): cyclic AMP-responsive element-binding protein 3-like protein 2 [K09048]
* Creb3l3 (105990397): cyclic AMP-responsive element-binding protein 3-like protein 3 [K09048]
* Creb3 (105993372): cyclic AMP-responsive element-binding protein 3 isoform X1 [K09048]
* Creb3l1 (105996036): cyclic AMP-responsive element-binding protein 3-like protein 1 [K09048]
* Atf6b (105999821): cyclic AMP-dependent transcription factor ATF-6 beta [K09049]
* Ahr (105991401): aryl hydrocarbon receptor [K09093]
* Arnt (105984727): aryl hydrocarbon receptor nuclear translocator [K09097]
* Klf5 (105984840): Krueppel-like factor 5 [K09206]
* Hsp90b1 (105989225): endoplasmin [K09487]
* Ccnd3 (105987818): G1/S-specific cyclin-D3 isoform X1 [K10152]
* Stat5a (106003240): signal transducer and activator of transcription 5A [K11223]
* Stat5b (106002556): signal transducer and activator of transcription 5B [K11224]
* Kpnb1 (106001917): importin subunit beta-1 [K14293]
* Kpna6 (105988860): importin subunit alpha-7 [K15042]
* Kpna5 (105998141): importin subunit alpha-6 [K15042]
* Kpna2 (106003261): importin subunit alpha-1 [K15043]
* Bcl6 (105987985): B-cell lymphoma 6 protein [K15618]
* Ptges3 (105990016): prostaglandin E synthase 3 [K15730; EC 5.3.99.3]
* E2f1 (105981580): transcription factor E2F1 [K17454]
* Aipl1 (105983312): aryl-hydrocarbon-interacting protein-like 1 [K17767]
* Aip (105989261): AH receptor-interacting protein [K17767]
* Klf4 (105990834): Krueppel-like factor 4 [K17846]
* Fgf2 (105989908): fibroblast growth factor 2 [K18497]
* Prkcb (105981822): protein kinase C beta type [K19662; EC 2.7.11.13]
* Prkcg (105994311): protein kinase C gamma type isoform X1 [K19663; EC 2.7.11.13]
* 105987058: neurogenic locus notch homolog protein 2 [K20994]
* Ephx3 (105994648): epoxide hydrolase 3 [K22368; EC 3.3.2.10]
* Ephx4 (105987115): epoxide hydrolase 4 [K22369; EC 3.3.-.-]
* Kpna4 (105985622): importin subunit alpha-4/3 [K23583]
* Kpna3 (105999744): importin subunit alpha-4/3 [K23583]
* Kpna1 (105987981): importin subunit alpha-5 [K23940]
* Paqr7 (105998546): membrane progestin receptor alpha [K25039]
* Paqr5 (105982399): membrane progestin receptor gamma [K25041]
